Pathway: Chlorocyclohexane and chlorobenzene degradation - Neorhizobium petrolearium
KEGG pathway npm00361
Organism: Neorhizobium petrolearium (Prokaryotes > Bacteria > Alphaproteobacteria > Neorhizobium)
Genes are placed on KEGG's reference pathway by orthology. The organism may not use every step.
Class: Metabolism > Xenobiotics biodegradation and metabolism

## Reactions
- 2,5-Dichloro-carboxymethylenebut-2-en-4-olide => 2,5-Dichloro-4-oxohex-2-enedioate. 2,5-Dichloro-carboxymethylenebut-2-en-4-olide + H2O <=> 2,5-Dichloro-4-oxohex-2-enedioate (R06835, EC 3.1.1.45). Catalysed by carboxymethylenebutenolidase: QEO92_02045, QEO92_16425.
- Chloroacetic acid => Glycolate. Chloroacetic acid + H2O <=> Glycolate + Hydrochloric acid (R05287, EC 3.8.1.2, 3.8.1.3). Catalysed by 2-haloacid dehalogenase: QEO92_28255, QEO92_03050; haloacetate dehalogenase: QEO92_15070.
- cis-2-Chloro-4-carboxymethylenebut-2-en-1,4-olide => 2-Chloromaleylacetate. cis-2-Chloro-4-carboxymethylenebut-2-en-1,4-olide + H2O <=> 2-Chloromaleylacetate (R05511, EC 3.1.1.45). Catalysed by carboxymethylenebutenolidase: QEO92_02045, QEO92_16425.
- trans-4-Carboxymethylenebut-2-en-4-olide => 2-Maleylacetate. trans-4-Carboxymethylenebut-2-en-4-olide + H2O <=> 2-Maleylacetate (R06838, EC 3.1.1.45). Catalysed by carboxymethylenebutenolidase: QEO92_02045, QEO92_16425.
- cis-4-Carboxymethylenebut-2-en-4-olide => 2-Maleylacetate. cis-4-Carboxymethylenebut-2-en-4-olide + H2O <=> 2-Maleylacetate (R03893, EC 3.1.1.45). Catalysed by carboxymethylenebutenolidase: QEO92_02045, QEO92_16425.
- Protoanemonin => cis-Acetylacrylate. Protoanemonin + H2O <=> cis-Acetylacrylate (R05510, EC 3.1.1.45). Catalysed by carboxymethylenebutenolidase: QEO92_02045, QEO92_16425.
- 4-Chlorocatechol => 5-Chloro-2-hydroxymuconic semialdehyde. 4-Chlorocatechol + Oxygen <=> 5-Chloro-2-hydroxymuconic semialdehyde (R05406, EC 1.13.11.2). Catalysed by catechol 2,3-dioxygenase: QEO92_31590; catechol 2,3-dioxygenase: QEO92_03780.
- 2,3,5-Trichlorodienelactone => 2,3,5-Trichloromaleylacetate. 2,3,5-Trichlorodienelactone + H2O <=> 2,3,5-Trichloromaleylacetate (R09136, EC 3.1.1.45). Catalysed by carboxymethylenebutenolidase: QEO92_02045, QEO92_16425.

## Compounds on the reference map, across all species
CO2; Succinate; Catechol; Phenol; Glycolate; Hydroquinone; 2-Hydroxymuconate semialdehyde; Benzene; 4-Chlorophenol; 2-Maleylacetate; 4-Chlorocatechol; Pentachlorophenol; 2,4-Dichlorophenol; Benzene-1,2,4-triol; 3,5-Dichlorocatechol; Tetrachlorohydroquinone; 2-Chloro-cis,cis-muconate; 3-Chloro-cis,cis-muconate; 2,4-Dichlorophenoxyacetate; 2,4-Dichloro-cis,cis-muconate; cis-1,2-Dihydrobenzene-1,2-diol; cis-4-Carboxymethylenebut-2-en-4-olide; 2-Chloro-2,5-dihydro-5-oxofuran-2-acetate; cis-2-Chloro-4-carboxymethylenebut-2-en-1,4-olide; trans-2-Chloro-4-carboxymethylenebut-2-en-1,4-olide; 3-Chlorocatechol; 6-Chlorobenzene-1,2,4-triol; 2-Chloromaleylacetate; 1,2,4-Trichlorobenzene; gamma-Pentachlorocyclohexene; 1,3,4,6-Tetrachloro-1,4-cyclohexadiene; 2,4,5-Trichloro-2,5-cyclohexadiene-1-ol; 2,5-Dichloro-2,5-cyclohexadiene-1,4-diol; 2,5-Dichlorohydroquinone; Chlorohydroquinone; 2,5-Dichlorophenol; cis,cis-4-Hydroxymuconic semialdehyde; Chloroacetic acid; beta-1,2,3,4,5,6-Hexachlorocyclohexane; delta-3,4,5,6-Tetrachlorocyclohexene; Chlorobenzene; Lindane; 4-Chlorophenoxyacetate; 5-Chloro-2-hydroxymuconic semialdehyde; Protoanemonin; cis-Acetylacrylate; 1,4-Dichlorobenzene; 3,6-Dichloro-cis-1,2-dihydroxycyclohexa-3,5-diene; 3,6-Dichlorocatechol; 2,5-Dichloro-cis,cis-muconate; 2,6-Dichlorophenol; 2,6-Dichlorohydroquinone; 2,4,6-Trichlorophenol; 2,3,6-Trichlorohydroquinone; 2,4,5-Trichlorophenoxyacetic acid; 2,4,5-Trichlorophenol; 5-Chloro-1,2,4-trihydroxybenzene; 2-Hydroxy-1,4-benzoquinone; 5,6-Dichloro-1,3-cyclohexadiene; 3,4,6-Trichlorocatechol; 3,4,6-Trichloro-cis-1,2-dihydroxycyclohexa-3,5-diene; 2,3,5-Trichloro-cis,cis-muconate; 2,5-Dichloro-carboxymethylenebut-2-en-4-olide; 2,5-Dichloro-4-oxohex-2-enedioate; 2-Chloro-3-oxoadipate; 3-Chloro-cis-1,2-dihydroxycyclohexa-3,5-diene; trans-4-Carboxymethylenebut-2-en-4-olide; 2,4-Dichloroaniline; 4-Chloroaniline; beta-2,3,4,5,6-Pentachlorocyclohexanol; beta-2,3,5,6-Tetrachloro-1,4-cyclohexanediol; 3-Chloro-2-hydroxymuconic semialdehyde; 1,2,3,4-Tetrachlorobenzene; cis-Chlorobenzene dihydrodiol; Tetrachlorocatechol; Tetrachloro-cis,cis-muconate; 2,3,5-Trichlorodienelactone; 2,3,5-Trichloromaleylacetate; 2,4-Dichloro-3-oxoadipate; Chloranil; 2,6-Dichloro-p-benzoquinone; 2,5-Dichloro-p-benzoquinone; 5-Chloro-2-hydroxy-p-benzoquinone

## Related pathways
- Citrate cycle (TCA cycle); Benzoate degradation; Glyoxylate and dicarboxylate metabolism
